Propanoate metabolism in Glaciecola pallidula DSM 14239 ACAM 615
Subsystem of EMBL GEMs Glaciecola pallidula DSM 14239 ACAM 615, a genome-scale metabolic model of Glaciecola pallidula DSM 14239 ACAM 615. It holds 3 reactions and 3 genes.
The model file names no subsystems; reactions are grouped by the subsystem or pathway that their identifiers have in BiGG, VMH, KEGG or MetaCyc, so a group may be only a fragment of its pathway.

1. Acetyl-CoA synthase (propionate) (ACS2), EC 6.2.1.17
   ATP + Coenzyme A + Propionate (n-C3:0) => AMP + Propanoyl-CoA + Diphosphate  (cytosol)
   Genes: WP_081585712.1

2. Propionyl-CoA carboxylase (PPCOAC), EC 6.4.1.3
   ATP + Bicarbonate + Propanoyl-CoA => ADP + H+ + (S)-Methylmalonyl-CoA + Phosphate  (cytosol)
   Genes: WP_006011059.1

3. (S)-Methylmalonate semialdehyde:NAD+ oxidoreductase (CoA-propanoylating) (MMTSAO), EC 1.2.1.27
   Coenzyme A + Nicotinamide adenine dinucleotide + (S)-Methylmalonate semialdehyde => CO2 + Nicotinamide adenine dinucleotide - reduced + Propanoyl-CoA  (cytosol)
   Genes: WP_006010189.1